Protein lipoylation via endogenous pathway in Haematobacter massiliensis

Class: Protein modification. Proteins placed by automatic annotation (unreviewed entries).

Sub-pathway: protein N(6)-(lipoyl)lysine from octanoyl-[acyl-carrier-protein]
Step 2 of 2: lipoyl synthase (EC 2.8.1.8). Genes: lipA (CN97_05085, A0A086YC04)
  [[Fe-S] cluster scaffold protein carrying a second [4Fe-4S](2+) cluster] + N(6)-octanoyl-L-lysyl-[protein] + 2 oxidized [2Fe-2S]-[ferredoxin] + 2 S-adenosyl-L-methionine + 4 H(+) = [[Fe-S] cluster scaffold protein] + N(6)-[(R)-dihydrolipoyl]-L-lysyl-[protein] + 4 Fe(3+) + 2 hydrogen sulfide + 2 5'-deoxyadenosine + 2 L-methionine + 2 reduced [2Fe-2S]-[ferredoxin] [RHEA:16585]
